Organism: Brassica rapa
Source: MapMan bin assignment (PLAZA 5.0)

Membrane CF0 subcomplex (12):
BraSC143t45678Z, BraSC151t45691Z, BraSC143t45677Z, BraSC151t45693Z, BraSC59t46516Z, BraSC59t46515Z, BraSC151t45692Z, BraSC140t45611Z, BraSC140t45592Z, BraA01t00579Z, BraSC179t45790Z, BraSC140t45595Z

Peripheral CF1 subcomplex (14):
BraA02t07517Z, BraA03t12067Z, BraA03t12200Z, BraA06t25425Z, BraA07t28394Z, BraA07t29180Z, BraA08t35073Z, BraA09t38182Z, BraA09t38512Z, BraA09t38713Z, BraSC140t45594Z, BraSC25t45844Z, BraSC25t45886Z, BraSC58t46416Z

Assembly (5):
BraA01t01909Z, BraA03t11005Z, BraA04t17899Z, BraA06t26922Z, BraA09t41216Z

MapMan bin: Photosynthesis > photophosphorylation > ATP synthase complex
Identifier: 1.1.9
Parent bin: Photosynthesis > photophosphorylation
Child terms with annotated genes: Photosynthesis > photophosphorylation > ATP synthase complex > membrane CF0 subcomplex (12); Photosynthesis > photophosphorylation > ATP synthase complex > peripheral CF1 subcomplex (14); Photosynthesis > photophosphorylation > ATP synthase complex > assembly (5)
